Regulon: Cc10_g01980 targets (part 1 of 2)
Species: Coffea canephora
Database: PlantRegMap
Method: promoter scan with the factor's binding motif, no further support

Genes with the motif in their promoter (4249):
Cc02_g11500, Cc04_g15910, Cc09_g01520, Cc00_g19900, Cc02_g23530, Cc08_g00490, Cc02_g23430, Cc04_g14990, Cc00_g04030, Cc04_g09540, Cc02_g19980, Cc07_g01770, Cc11_g05040, Cc06_g09860, Cc02_g05920, Cc07_g06460, Cc06_g02970, Cc08_g09560, Cc01_g09010, Cc05_g15500, Cc06_g20570, Cc06_g02630, Cc02_g08660, Cc01_g20280, Cc02_g29350,
Cc08_g14640, Cc06_g22200, Cc02_g15550, Cc08_g09170, Cc02_g39330, Cc01_g19170, Cc10_g02200, Cc07_g03330, Cc05_g09100, Cc10_g01700, Cc07_g19910, Cc09_g04970, Cc06_g05270, Cc06_g04230, Cc11_g08340, Cc06_g01320, Cc10_g06410, Cc07_g02410, Cc03_g07910, Cc02_g16620, Cc08_g06950, Cc04_g17000, Cc04_g12960, Cc07_g05450, Cc01_g15120,
Cc10_g02370, Cc09_g08600, Cc04_g04490, Cc00_g03790, Cc02_g18080, Cc11_g11370, Cc01_g19090, Cc02_g04230, Cc04_g01960, Cc07_g01050, Cc02_g06210, Cc04_g14340, Cc02_g13800, Cc07_g10790, Cc02_g03380, Cc02_g22980, Cc08_g02190, Cc01_g12110, Cc11_g09590, Cc09_g06770, Cc08_g14630, Cc08_g12920, Cc01_g15260, Cc08_g09580, Cc01_g18910,
Cc02_g03710, Cc02_g24390, Cc07_g08300, Cc08_g03030, Cc02_g15000, Cc08_g12120, Cc07_g06250, Cc00_g20570, Cc08_g10810, Cc02_g12830, Cc01_g06440, Cc03_g05910, Cc08_g13490, Cc01_g00960, Cc04_g07200, Cc11_g09630, Cc01_g17060, Cc08_g11840, Cc09_g00500, Cc06_g07100, Cc10_g01000, Cc07_g01920, Cc00_g34210, Cc02_g32740, Cc03_g08460,
Cc11_g01410, Cc05_g03190, Cc01_g02960, Cc06_g01070, Cc01_g14950, Cc08_g15650, Cc10_g16090, Cc08_g11820, Cc02_g19530, Cc01_g17820, Cc11_g03230, Cc03_g15540, Cc02_g11580, Cc01_g21470, Cc10_g01680, Cc00_g04090, Cc09_g04790, Cc04_g08260, Cc00_g27210, Cc04_g01640, Cc08_g05960, Cc10_g12430, Cc02_g21540, Cc07_g04280, Cc02_g17320,
Cc05_g15090, Cc11_g10180, Cc03_g01250, Cc03_g04990, Cc03_g07630, Cc04_g02960, Cc00_g18600, Cc08_g08260, Cc02_g15380, Cc05_g06720, Cc01_g21820, Cc01_g20430, Cc01_g17620, Cc01_g15560, Cc11_g11000, Cc03_g11140, Cc11_g05930, Cc06_g05860, Cc02_g29230, Cc05_g07750, Cc11_g17360, Cc10_g09600, Cc08_g14090, Cc11_g04920, Cc00_g02780,
Cc11_g04280, Cc04_g07710, Cc01_g18250, Cc07_g10420, Cc00_g16200, Cc07_g01940, Cc07_g16840, Cc02_g18400, Cc03_g04060, Cc08_g02410, Cc08_g01390, Cc03_g00040, Cc11_g02830, Cc08_g13960, Cc01_g12210, Cc11_g09020, Cc03_g01960, Cc01_g14390, Cc02_g18740, Cc06_g08760, Cc01_g20880, Cc01_g05310, Cc06_g04450, Cc00_g30620, Cc01_g13590,
Cc00_g17820, Cc06_g16270, Cc08_g04950, Cc02_g03500, Cc02_g05240, Cc06_g16370, Cc02_g24570, Cc10_g15950, Cc00_g02890, Cc07_g06310, Cc06_g16230, Cc01_g08830, Cc04_g16790, Cc02_g25110, Cc08_g05480, Cc06_g03600, Cc02_g02320, Cc03_g05640, Cc06_g15500, Cc07_g17070, Cc02_g07890, Cc10_g05670, Cc00_g15400, Cc02_g08240, Cc11_g12170,
Cc11_g00410, Cc03_g15760, Cc02_g05190, Cc02_g39890, Cc06_g04250, Cc06_g23130, Cc03_g07180, Cc00_g16860, Cc06_g09940, Cc09_g06440, Cc07_g09050, Cc07_g17800, Cc02_g37270, Cc06_g18350, Cc08_g15210, Cc00_g22440, Cc05_g10210, Cc01_g02870, Cc07_g04030, Cc06_g01160, Cc05_g11950, Cc01_g03660, Cc11_g02550, Cc02_g12750, Cc02_g21190,
Cc07_g07380, Cc02_g23790, Cc00_g28940, Cc06_g17740, Cc05_g11940, Cc11_g10920, Cc10_g07850, Cc04_g11320, Cc09_g02810, Cc08_g15410, Cc02_g18810, Cc04_g07700, Cc00_g15730, Cc01_g16270, Cc01_g17680, Cc01_g16280, Cc02_g02410, Cc08_g12020, Cc03_g07020, Cc02_g36170, Cc11_g09800, Cc02_g32560, Cc07_g18440, Cc05_g14540, Cc06_g20160,
Cc05_g11850, Cc07_g00780, Cc08_g07630, Cc08_g02850, Cc00_g27420, Cc02_g07000, Cc08_g09510, Cc02_g00890, Cc04_g08880, Cc11_g03640, Cc04_g06840, Cc02_g04350, Cc10_g01250, Cc04_g15070, Cc03_g13970, Cc07_g07240, Cc02_g04050, Cc00_g19630, Cc05_g11740, Cc07_g06680, Cc06_g18910, Cc02_g07700, Cc09_g10180, Cc11_g17380, Cc00_g01000,
Cc00_g02100, Cc08_g15080, Cc06_g15010, Cc10_g15800, Cc07_g11840, Cc10_g08990, Cc07_g07750, Cc08_g02870, Cc10_g13970, Cc06_g00480, Cc05_g09670, Cc11_g02730, Cc00_g22650, Cc00_g19560, Cc00_g09200, Cc10_g14440, Cc02_g29610, Cc09_g08060, Cc04_g02590, Cc00_g02290, Cc08_g07930, Cc02_g12200, Cc03_g00090, Cc06_g06960, Cc02_g24900,
Cc00_g12040, Cc01_g13340, Cc03_g11990, Cc10_g02620, Cc00_g21880, Cc03_g00410, Cc00_g07670, Cc01_g00250, Cc03_g11730, Cc03_g11520, Cc04_g01470, Cc06_g19800, Cc04_g15670, Cc08_g01500, Cc02_g36050, Cc08_g00660, Cc05_g09510, Cc07_g02590, Cc00_g27080, Cc08_g04360, Cc08_g09970, Cc09_g10060, Cc00_g14760, Cc01_g13360, Cc01_g07150,
Cc11_g05720, Cc02_g02390, Cc08_g02790, Cc02_g35330, Cc08_g07420, Cc11_g08550, Cc09_g07870, Cc01_g07660, Cc05_g14440, Cc05_g00780, Cc05_g04140, Cc02_g02790, Cc02_g25280, Cc02_g28140, Cc05_g00340, Cc04_g01460, Cc05_g15130, Cc06_g04220, Cc02_g01490, Cc09_g09320, Cc02_g25600, Cc03_g06080, Cc02_g09580, Cc07_g10700, Cc06_g02510,
Cc08_g16340, Cc02_g00490, Cc00_g29080, Cc08_g07590, Cc00_g12290, Cc09_g09930, Cc11_g14380, Cc02_g26050, Cc07_g08470, Cc11_g10230, Cc07_g13990, Cc00_g18430, Cc02_g11300, Cc02_g34110, Cc08_g10430, Cc08_g10640, Cc06_g15520, Cc02_g14960, Cc11_g01730, Cc00_g27790, Cc00_g18950, Cc02_g11760, Cc00_g25540, Cc09_g02490, Cc01_g17870,
Cc02_g01910, Cc09_g05810, Cc09_g07900, Cc03_g10520, Cc00_g03200, Cc06_g05650, Cc01_g08550, Cc03_g03640, Cc09_g10920, Cc07_g07570, Cc04_g14400, Cc11_g09910, Cc00_g13950, Cc05_g10320, Cc02_g21210, Cc06_g01480, Cc10_g06590, Cc03_g02030, Cc06_g08840, Cc00_g13130, Cc06_g16730, Cc11_g08230, Cc02_g38860, Cc07_g15600, Cc10_g14770,
Cc00_g06960, Cc00_g33760, Cc02_g26560, Cc02_g00480, Cc04_g16070, Cc04_g01160, Cc05_g16050, Cc08_g13390, Cc10_g01520, Cc11_g05080, Cc02_g36620, Cc05_g05620, Cc08_g03900, Cc09_g10660, Cc00_g31420, Cc01_g08160, Cc01_g21770, Cc03_g12340, Cc06_g22320, Cc03_g02160, Cc07_g08660, Cc00_g33600, Cc08_g13950, Cc03_g13980, Cc06_g14780,
Cc00_g32940, Cc02_g19990, Cc01_g13600, Cc08_g07190, Cc00_g30040, Cc11_g16230, Cc04_g02320, Cc05_g15180, Cc10_g01300, Cc05_g00840, Cc07_g03750, Cc03_g14940, Cc00_g12850, Cc06_g16910, Cc06_g03390, Cc04_g07070, Cc02_g20990, Cc03_g08180, Cc07_g12510, Cc04_g00500, Cc11_g01480, Cc07_g17940, Cc00_g05940, Cc04_g15840, Cc04_g05710,
Cc01_g00100, Cc07_g13390, Cc08_g04380, Cc01_g04740, Cc05_g15790, Cc07_g03610, Cc09_g00440, Cc09_g08760, Cc06_g05040, Cc03_g04100, Cc10_g15740, Cc11_g01110, Cc06_g05590, Cc08_g13160, Cc07_g20820, Cc04_g04370, Cc00_g09840, Cc02_g05770, Cc10_g09530, Cc01_g15960, Cc08_g16420, Cc01_g04170, Cc01_g07900, Cc07_g20730, Cc01_g14620,
Cc01_g10200, Cc03_g00180, Cc11_g05890, Cc05_g06890, Cc10_g03340, Cc01_g09710, Cc03_g13460, Cc00_g10590, Cc05_g10680, Cc07_g10500, Cc09_g08120, Cc02_g19040, Cc03_g08300, Cc06_g19170, Cc05_g09220, Cc08_g03330, Cc10_g07940, Cc07_g03910, Cc04_g02360, Cc08_g07650, Cc11_g17270, Cc07_g09580, Cc10_g12880, Cc02_g05010, Cc06_g10360,
Cc02_g04380, Cc00_g25380, Cc08_g08250, Cc02_g31340, Cc07_g08220, Cc04_g06970, Cc02_g27650, Cc08_g16460, Cc03_g02090, Cc08_g13810, Cc03_g13450, Cc09_g09860, Cc07_g06520, Cc11_g13750, Cc01_g21150, Cc00_g34420, Cc02_g07290, Cc00_g26360, Cc02_g38550, Cc04_g17090, Cc02_g24790, Cc05_g13210, Cc10_g04140, Cc05_g15020, Cc06_g04670,
Cc06_g11050, Cc07_g17090, Cc05_g15570, Cc08_g03520, Cc02_g38800, Cc06_g12710, Cc00_g11660, Cc11_g12640, Cc07_g05850, Cc00_g30400, Cc02_g13110, Cc11_g05190, Cc06_g06330, Cc00_g03090, Cc01_g20060, Cc06_g05360, Cc10_g02470, Cc05_g15110, Cc04_g01060, Cc07_g16010, Cc07_g06900, Cc02_g27730, Cc06_g03380, Cc01_g16570, Cc02_g32610,
Cc01_g14920, Cc08_g12230, Cc02_g14070, Cc08_g10620, Cc03_g02740, Cc06_g02390, Cc10_g10920, Cc08_g03280, Cc03_g14070, Cc02_g39040, Cc11_g09820, Cc03_g11940, Cc00_g19100, Cc05_g04930, Cc11_g06920, Cc01_g20080, Cc04_g03900, Cc10_g04890, Cc01_g18760, Cc03_g03880, Cc02_g01930, Cc10_g00680, Cc08_g06110, Cc07_g06340, Cc07_g10840,
Cc05_g11750, Cc01_g17130, Cc10_g03730, Cc05_g13480, Cc09_g08580, Cc06_g14210, Cc01_g17080, Cc03_g14780, Cc06_g02300, Cc07_g14850, Cc08_g09860, Cc02_g01480, Cc04_g15160, Cc04_g00470, Cc05_g15780, Cc02_g28790, Cc08_g10570, Cc06_g13300, Cc01_g16020, Cc02_g20710, Cc01_g09580, Cc00_g22250, Cc02_g33720, Cc10_g10060, Cc03_g06630,
Cc03_g10630, Cc05_g04310, Cc10_g09390, Cc00_g08180, Cc00_g10020, Cc10_g14210, Cc04_g13900, Cc07_g11770, Cc02_g25990, Cc11_g11670, Cc03_g00660, Cc03_g01430, Cc11_g10700, Cc00_g11840, Cc06_g09480, Cc02_g37070, Cc02_g03720, Cc03_g08790, Cc01_g13450, Cc07_g08010, Cc07_g12380, Cc04_g09000, Cc00_g04240, Cc00_g00460, Cc04_g15400,
Cc01_g21950, Cc02_g02760, Cc02_g30330, Cc10_g06680, Cc05_g11910, Cc02_g33760, Cc00_g09040, Cc02_g18040, Cc00_g21500, Cc05_g11720, Cc02_g20370, Cc11_g10890, Cc02_g18550, Cc03_g03410, Cc02_g36730, Cc03_g03360, Cc09_g08400, Cc04_g03430, Cc03_g02940, Cc07_g17260, Cc02_g20390, Cc07_g07190, Cc00_g11480, Cc02_g04490, Cc07_g17850,
Cc09_g02360, Cc11_g17310, Cc01_g20310, Cc09_g01860, Cc04_g11340, Cc04_g04420, Cc02_g37350, Cc06_g23190, Cc06_g01830, Cc02_g39420, Cc04_g15780, Cc11_g16670, Cc06_g17050, Cc02_g05200, Cc00_g10070, Cc07_g03670, Cc05_g10930, Cc02_g35070, Cc10_g01420, Cc01_g15370, Cc00_g29160, Cc02_g20880, Cc09_g08200, Cc00_g15240, Cc05_g04120,
Cc02_g01560, Cc04_g04910, Cc04_g15380, Cc00_g04410, Cc00_g14950, Cc02_g32910, Cc10_g09050, Cc10_g01900, Cc04_g00510, Cc08_g00920, Cc05_g07450, Cc05_g12300, Cc06_g13680, Cc04_g13000, Cc00_g21960, Cc02_g33260, Cc00_g20750, Cc08_g00340, Cc02_g16510, Cc00_g16910, Cc00_g16010, Cc07_g11390, Cc02_g28930, Cc00_g21000, Cc10_g03110,
Cc06_g06550, Cc00_g07150, Cc03_g06100, Cc11_g09100, Cc02_g24050, Cc00_g25990, Cc08_g07150, Cc05_g01650, Cc01_g03790, Cc05_g10810, Cc02_g02910, Cc01_g07650, Cc03_g12790, Cc07_g00990, Cc02_g28160, Cc02_g06050, Cc03_g05080, Cc10_g07630, Cc03_g03110, Cc10_g04260, Cc02_g19140, Cc06_g01840, Cc01_g05180, Cc02_g18650, Cc02_g18360,
Cc03_g06600, Cc02_g36670, Cc10_g15280, Cc08_g03890, Cc01_g15990, Cc08_g02110, Cc03_g02410, Cc01_g17310, Cc09_g07800, Cc10_g06770, Cc03_g00820, Cc00_g06590, Cc08_g17000, Cc11_g11760, Cc11_g02330, Cc02_g10640, Cc00_g23790, Cc01_g18930, Cc05_g00890, Cc02_g38990, Cc02_g07100, Cc03_g00910, Cc07_g02670, Cc07_g09220, Cc04_g16200,
Cc08_g05400, Cc00_g10580, Cc08_g06860, Cc08_g13430, Cc06_g21520, Cc08_g14160, Cc04_g00200, Cc04_g16910, Cc06_g09160, Cc05_g10600, Cc08_g01640, Cc00_g15810, Cc00_g30150, Cc02_g36420, Cc00_g06800, Cc02_g04160, Cc02_g39590, Cc07_g01060, Cc06_g09650, Cc04_g02410, Cc07_g04670, Cc09_g09470, Cc04_g05230, Cc04_g15850, Cc07_g01180,
Cc02_g39060, Cc04_g00690, Cc07_g17160, Cc02_g38420, Cc04_g16630, Cc07_g00610, Cc11_g15740, Cc00_g28120, Cc09_g00120, Cc07_g17050, Cc11_g06260, Cc00_g03540, Cc06_g17350, Cc02_g09130, Cc07_g06240, Cc06_g00170, Cc03_g03740, Cc02_g36020, Cc01_g09940, Cc07_g01130, Cc02_g06910, Cc07_g02060, Cc07_g12480, Cc08_g16610, Cc04_g05320,
Cc10_g03230, Cc11_g04790, Cc04_g15020, Cc04_g05600, Cc04_g05470, Cc01_g17430, Cc06_g08560, Cc00_g19860, Cc11_g14080, Cc06_g01650, Cc08_g12750, Cc06_g04700, Cc06_g04980, Cc00_g25780, Cc07_g09180, Cc02_g14640, Cc00_g33580, Cc06_g15090, Cc10_g05040, Cc01_g18090, Cc11_g10240, Cc06_g10380, Cc01_g08640, Cc02_g02730, Cc05_g05660,
Cc02_g02700, Cc11_g09220, Cc01_g19830, Cc08_g02800, Cc00_g00320, Cc04_g13290, Cc02_g11610, Cc06_g23350, Cc00_g33810, Cc06_g17680, Cc01_g21120, Cc04_g12340, Cc05_g06780, Cc11_g00570, Cc02_g23190, Cc10_g00120, Cc02_g28130, Cc02_g33370, Cc09_g10160, Cc04_g09740, Cc11_g13850, Cc06_g02060, Cc05_g04090, Cc06_g00610, Cc05_g00430,
Cc02_g25180, Cc06_g15990, Cc06_g16900, Cc05_g06230, Cc05_g16530, Cc03_g11800, Cc07_g19360, Cc07_g00010, Cc06_g05850, Cc02_g31850, Cc04_g10720, Cc08_g01020, Cc02_g14280, Cc06_g08270, Cc03_g16200, Cc10_g12460, Cc11_g10130, Cc08_g03780, Cc04_g02870, Cc05_g09580, Cc03_g10330, Cc03_g10790, Cc07_g08740, Cc10_g06360, Cc10_g08270,
Cc02_g30080, Cc05_g11840, Cc01_g07820, Cc00_g10230, Cc09_g03560, Cc07_g07560, Cc02_g10650, Cc05_g03150, Cc00_g33150, Cc11_g08460, Cc04_g01870, Cc07_g11720, Cc05_g15250, Cc03_g01470, Cc06_g00070, Cc00_g29420, Cc05_g07110, Cc03_g14130, Cc07_g09130, Cc07_g07810, Cc02_g21450, Cc04_g01330, Cc03_g00610, Cc02_g32210, Cc08_g13220,
Cc11_g10820, Cc00_g22380, Cc01_g13790, Cc08_g05460, Cc08_g08920, Cc09_g07260, Cc02_g09220, Cc09_g08830, Cc02_g08060, Cc02_g04320, Cc09_g00590, Cc07_g10390, Cc11_g01570, Cc07_g04220, Cc07_g05340, Cc07_g12410, Cc09_g09680, Cc07_g00100, Cc08_g00530, Cc01_g11870, Cc03_g04350, Cc08_g11010, Cc06_g08020, Cc11_g12210, Cc06_g05710,
Cc01_g21500, Cc01_g10430, Cc03_g00330, Cc09_g01190, Cc04_g13850, Cc03_g12700, Cc09_g03550, Cc05_g06430, Cc11_g00050, Cc02_g31980, Cc10_g10260, Cc11_g13610, Cc02_g23360, Cc11_g13890, Cc07_g08760, Cc10_g06320, Cc03_g15270, Cc02_g16540, Cc01_g16050, Cc02_g16780, Cc11_g08210, Cc02_g05990, Cc08_g12490, Cc10_g14830, Cc00_g20310,
Cc02_g38670, Cc07_g13250, Cc11_g15060, Cc06_g08050, Cc00_g21490, Cc10_g01730, Cc01_g12160, Cc06_g12650, Cc02_g29400, Cc05_g08360, Cc06_g14820, Cc11_g07070, Cc02_g07110, Cc04_g03960, Cc00_g22880, Cc11_g09260, Cc00_g08950, Cc02_g11750, Cc09_g05780, Cc03_g02840, Cc09_g03480, Cc10_g10240, Cc02_g39990, Cc01_g20460, Cc07_g02570,
Cc01_g16100, Cc03_g04520, Cc01_g15540, Cc02_g11460, Cc06_g00900, Cc11_g15210, Cc02_g12730, Cc02_g17120, Cc06_g21570, Cc00_g10410, Cc07_g17150, Cc11_g17300, Cc00_g27490, Cc07_g14330, Cc07_g02040, Cc02_g34300, Cc00_g26230, Cc05_g14510, Cc00_g07790, Cc01_g18850, Cc01_g16300, Cc06_g07780, Cc01_g16090, Cc11_g01010, Cc06_g21530,
Cc06_g16140, Cc01_g12820, Cc02_g22620, Cc02_g19480, Cc04_g15630, Cc02_g08760, Cc01_g11310, Cc06_g01250, Cc00_g28360, Cc00_g32060, Cc06_g07690, Cc09_g02550, Cc06_g08450, Cc09_g07810, Cc07_g04830, Cc02_g18770, Cc02_g35940, Cc00_g22610, Cc04_g01570, Cc02_g29680, Cc11_g03550, Cc05_g08800, Cc05_g10350, Cc10_g08200, Cc06_g01580,
Cc09_g09190, Cc02_g02540, Cc00_g04010, Cc08_g01880, Cc00_g08280, Cc10_g14550, Cc01_g10980, Cc03_g08610, Cc01_g09160, Cc08_g12910, Cc01_g18870, Cc06_g23230, Cc10_g06200, Cc04_g12700, Cc08_g12670, Cc00_g23450, Cc07_g16600, Cc06_g07260, Cc02_g02850, Cc03_g01020, Cc11_g07550, Cc03_g03700, Cc08_g12610, Cc07_g09150, Cc00_g04430,
Cc07_g13460, Cc11_g09720, Cc02_g06490, Cc03_g08950, Cc06_g01950, Cc03_g07160, Cc05_g15540, Cc08_g13780, Cc00_g11640, Cc06_g15140, Cc02_g19490, Cc03_g00170, Cc08_g03360, Cc06_g10730, Cc00_g18410, Cc08_g14910, Cc02_g28320, Cc08_g13580, Cc07_g12800, Cc04_g12730, Cc03_g02800, Cc00_g35530, Cc07_g10160, Cc02_g23580, Cc09_g06690,
Cc11_g16060, Cc11_g15980, Cc09_g06070, Cc02_g08030, Cc02_g25690, Cc01_g13930, Cc01_g00860, Cc00_g17870, Cc06_g22840, Cc02_g31560, Cc08_g16870, Cc03_g03710, Cc06_g05830, Cc03_g00930, Cc08_g02900, Cc07_g03150, Cc09_g01310, Cc00_g10380, Cc02_g25570, Cc08_g04900, Cc02_g36560, Cc05_g00070, Cc02_g06030, Cc08_g06620, Cc10_g12650,
Cc02_g30620, Cc11_g05650, Cc02_g37330, Cc04_g02270, Cc02_g25620, Cc04_g13200, Cc03_g03550, Cc00_g09300, Cc05_g15100, Cc09_g00060, Cc07_g10890, Cc07_g13690, Cc03_g00650, Cc07_g14500, Cc11_g14170, Cc06_g07600, Cc09_g10050, Cc10_g08370, Cc00_g01550, Cc10_g08870, Cc02_g17770, Cc11_g15710, Cc06_g07520, Cc02_g08460, Cc06_g09260,
Cc05_g12940, Cc03_g08030, Cc03_g07440, Cc02_g07370, Cc09_g03270, Cc06_g03060, Cc05_g03450, Cc02_g18340, Cc10_g16470, Cc05_g16010, Cc03_g03180, Cc07_g12360, Cc11_g02710, Cc08_g16800, Cc05_g05350, Cc01_g18380, Cc02_g10320, Cc09_g10450, Cc10_g00810, Cc01_g19300, Cc02_g02380, Cc11_g04070, Cc06_g05520, Cc02_g38730, Cc09_g00600,
Cc10_g13520, Cc10_g12010, Cc00_g20450, Cc00_g18070, Cc00_g31850, Cc08_g00430, Cc02_g31450, Cc02_g31310, Cc04_g02120, Cc02_g36910, Cc04_g05590, Cc00_g33190, Cc08_g06370, Cc11_g08980, Cc08_g16330, Cc07_g17190, Cc06_g06880, Cc07_g19530, Cc01_g05540, Cc00_g07650, Cc11_g14660, Cc09_g10030, Cc02_g12530, Cc11_g01360, Cc06_g05930,
Cc01_g01930, Cc00_g26670, Cc02_g32170, Cc09_g03410, Cc00_g23850, Cc08_g02100, Cc07_g00860, Cc06_g19070, Cc11_g15010, Cc06_g19040, Cc09_g04820, Cc03_g09520, Cc00_g12410, Cc06_g14690, Cc05_g05470, Cc06_g07590, Cc10_g14540, Cc09_g05090, Cc04_g13250, Cc10_g15640, Cc02_g13470, Cc06_g06420, Cc01_g20360, Cc06_g18230, Cc06_g23730,
Cc10_g08440, Cc01_g11060, Cc00_g13960, Cc01_g21290, Cc10_g11820, Cc02_g00580, Cc04_g04340, Cc06_g14640, Cc04_g12470, Cc07_g08120, Cc11_g05110, Cc01_g10950, Cc08_g01130, Cc06_g01440, Cc01_g11660, Cc08_g14660, Cc00_g27760, Cc05_g16150, Cc04_g01440, Cc04_g06480, Cc01_g02470, Cc08_g13470, Cc08_g07800, Cc04_g13510, Cc05_g14480,
Cc11_g08800, Cc06_g14130, Cc00_g13870, Cc02_g27580, Cc05_g07280, Cc07_g08870, Cc08_g05370, Cc01_g19910, Cc02_g19890, Cc05_g06630, Cc09_g03100, Cc05_g15510, Cc01_g16140, Cc02_g09630, Cc11_g06980, Cc02_g17110, Cc02_g27440, Cc04_g13960, Cc06_g15050, Cc02_g23270, Cc02_g15110, Cc00_g19980, Cc05_g15420, Cc07_g17060, Cc00_g25820,
Cc06_g15780, Cc10_g07320, Cc02_g36900, Cc11_g04490, Cc00_g00120, Cc00_g03820, Cc10_g09000, Cc08_g02880, Cc02_g01350, Cc11_g13250, Cc03_g13140, Cc00_g25000, Cc01_g11100, Cc05_g07030, Cc11_g02650, Cc06_g11510, Cc02_g10810, Cc04_g00900, Cc04_g05530, Cc07_g18580, Cc02_g23450, Cc03_g05540, Cc00_g13900, Cc07_g02810, Cc02_g34720,
Cc02_g19150, Cc04_g02300, Cc10_g08790, Cc02_g19770, Cc02_g00720, Cc01_g20930, Cc06_g21750, Cc04_g06560, Cc06_g07330, Cc02_g03930, Cc01_g11270, Cc02_g17440, Cc04_g04590, Cc04_g03550, Cc00_g03780, Cc06_g22450, Cc08_g15070, Cc03_g08080, Cc10_g00370, Cc00_g02850, Cc05_g09470, Cc05_g08120, Cc07_g13230, Cc02_g08870, Cc09_g06010,
Cc01_g17970, Cc06_g00520, Cc02_g07150, Cc06_g23390, Cc08_g11630, Cc00_g15890, Cc00_g16210, Cc05_g04220, Cc11_g17000, Cc01_g14790, Cc01_g20190, Cc00_g15680, Cc09_g06300, Cc10_g15210, Cc02_g01800, Cc02_g13620, Cc10_g03590, Cc02_g01420, Cc02_g33530, Cc09_g10530, Cc02_g35780, Cc05_g12370, Cc04_g01560, Cc06_g02780, Cc05_g09960,
Cc06_g18260, Cc08_g08400, Cc02_g19960, Cc05_g02770, Cc02_g00420, Cc01_g08710, Cc10_g13130, Cc11_g08820, Cc02_g01330, Cc02_g25880, Cc06_g06240, Cc07_g00150, Cc02_g06430, Cc11_g02150, Cc02_g26280, Cc02_g03560, Cc06_g08320, Cc01_g13620, Cc00_g07270, Cc03_g02000, Cc07_g12190, Cc11_g00310, Cc07_g14890, Cc11_g06520, Cc10_g11140,
Cc10_g13640, Cc11_g02180, Cc06_g02670, Cc10_g06420, Cc07_g00520, Cc05_g01690, Cc10_g14840, Cc06_g01310, Cc11_g01270, Cc07_g07780, Cc02_g05340, Cc06_g01600, Cc04_g02160, Cc02_g18920, Cc11_g02880, Cc01_g21250, Cc03_g14440, Cc06_g23740, Cc08_g03140, Cc03_g12120, Cc10_g12420, Cc02_g39730, Cc01_g21140, Cc02_g25370, Cc09_g04550,
Cc03_g05970, Cc01_g02060, Cc06_g04990, Cc01_g12270, Cc09_g10250, Cc05_g01700, Cc04_g17060, Cc01_g07670, Cc11_g00690, Cc01_g21320, Cc01_g12400, Cc00_g15370, Cc11_g04690, Cc11_g12680, Cc07_g17170, Cc04_g17160, Cc03_g03160, Cc01_g21070, Cc03_g05620, Cc01_g07030, Cc01_g00310, Cc01_g21860, Cc06_g08630, Cc06_g23070, Cc10_g04370,
Cc02_g35530, Cc06_g00720, Cc09_g02170, Cc00_g04630, Cc00_g34290, Cc05_g07290, Cc07_g11270, Cc03_g02990, Cc00_g09850, Cc01_g18810, Cc00_g27780, Cc07_g00020, Cc07_g01460, Cc01_g18410, Cc01_g06480, Cc07_g06580, Cc03_g09030, Cc02_g21180, Cc06_g07210, Cc06_g05120, Cc02_g38390, Cc02_g30840, Cc04_g04500, Cc11_g00540, Cc09_g01000,
Cc02_g12890, Cc07_g02220, Cc00_g25430, Cc11_g07270, Cc00_g34030, Cc04_g10160, Cc02_g17180, Cc00_g09470, Cc10_g10310, Cc00_g17860, Cc00_g19940, Cc02_g37480, Cc11_g04950, Cc02_g08210, Cc02_g22250, Cc09_g04700, Cc01_g07860, Cc06_g00190, Cc09_g05400, Cc05_g14940, Cc02_g32190, Cc03_g11840, Cc06_g03810, Cc10_g10380, Cc11_g09530,
Cc11_g01900, Cc00_g27540, Cc08_g02180, Cc01_g04240, Cc04_g00330, Cc02_g16860, Cc03_g01080, Cc06_g08880, Cc06_g00280, Cc10_g09250, Cc09_g06060, Cc02_g01050, Cc06_g17590, Cc10_g09620, Cc00_g14930, Cc02_g33460, Cc00_g29320, Cc02_g00740, Cc06_g02550, Cc07_g00760, Cc07_g12180, Cc07_g18830, Cc11_g01220, Cc00_g09800, Cc01_g00660,
Cc01_g11690, Cc06_g02940, Cc03_g03250, Cc04_g10740, Cc04_g06290, Cc02_g27030, Cc11_g09700, Cc01_g12250, Cc02_g24550, Cc06_g01470, Cc06_g08180, Cc08_g15450, Cc02_g18930, Cc01_g03700, Cc07_g09370, Cc10_g01060, Cc02_g07430, Cc04_g06330, Cc06_g23110, Cc08_g16760, Cc08_g12930, Cc07_g01870, Cc00_g24730, Cc08_g01310, Cc07_g11780,
Cc02_g06530, Cc09_g10360, Cc02_g26040, Cc08_g01970, Cc02_g20950, Cc06_g06890, Cc01_g14880, Cc03_g13020, Cc03_g14060, Cc02_g22630, Cc07_g14750, Cc00_g26130, Cc05_g06290, Cc10_g09110, Cc10_g08860, Cc08_g16280, Cc06_g23610, Cc02_g21590, Cc00_g08560, Cc11_g00250, Cc10_g15530, Cc06_g20390, Cc01_g16670, Cc00_g11870, Cc00_g30770,
Cc08_g01080, Cc01_g21370, Cc00_g15850, Cc00_g09390, Cc11_g05250, Cc04_g05010, Cc09_g09170, Cc05_g01640, Cc04_g11370, Cc01_g06260, Cc01_g11530, Cc02_g32300, Cc11_g01080, Cc00_g03310, Cc08_g13300, Cc04_g02580, Cc00_g10760, Cc07_g11860, Cc01_g15130, Cc06_g04270, Cc02_g34180, Cc01_g21270, Cc02_g14350, Cc11_g01150, Cc02_g31720,
Cc06_g15960, Cc09_g05660, Cc02_g32950, Cc01_g20270, Cc07_g17500, Cc00_g16580, Cc03_g07310, Cc02_g13530, Cc07_g15170, Cc02_g29090, Cc00_g19510, Cc07_g20850, Cc06_g16090, Cc11_g03310, Cc09_g03700, Cc07_g07770, Cc03_g07970, Cc02_g00410, Cc06_g18850, Cc00_g29390, Cc07_g13540, Cc06_g18490, Cc01_g16430, Cc08_g03680, Cc04_g14080,
Cc04_g08600, Cc02_g14810, Cc07_g09640, Cc10_g05280, Cc09_g09100, Cc08_g11880, Cc01_g10700, Cc02_g16260, Cc05_g14220, Cc07_g01420, Cc08_g11790, Cc02_g06980, Cc07_g04600, Cc09_g03690, Cc09_g03440, Cc02_g13700, Cc01_g19370, Cc02_g35950, Cc07_g18700, Cc10_g08360, Cc11_g07830, Cc00_g26770, Cc07_g06950, Cc02_g24500, Cc11_g00070,
Cc04_g02230, Cc02_g02870, Cc02_g05320, Cc04_g11130, Cc07_g02110, Cc09_g03990, Cc01_g03860, Cc06_g00530, Cc10_g11490, Cc11_g06150, Cc02_g36920, Cc04_g09050, Cc00_g14660, Cc00_g23430, Cc02_g31330, Cc06_g17450, Cc09_g03140, Cc00_g18420, Cc00_g05580, Cc02_g20380, Cc03_g04190, Cc02_g08070, Cc00_g15180, Cc11_g16690, Cc09_g01910,
Cc02_g35960, Cc00_g05650, Cc02_g04220, Cc05_g07830, Cc00_g13120, Cc07_g03210, Cc10_g04700, Cc11_g00320, Cc02_g26820, Cc05_g07510, Cc00_g32780, Cc05_g15930, Cc07_g09850, Cc03_g12830, Cc06_g18580, Cc02_g34850, Cc09_g01020, Cc01_g21750, Cc02_g09300, Cc02_g26970, Cc02_g20070, Cc01_g11380, Cc11_g10650, Cc01_g05340, Cc07_g20440,
Cc01_g14830, Cc11_g14640, Cc07_g20470, Cc11_g14030, Cc02_g36580, Cc08_g12840, Cc04_g02880, Cc09_g04630, Cc03_g14700, Cc08_g12260, Cc03_g10290, Cc01_g16690, Cc02_g38520, Cc08_g14230, Cc03_g07100, Cc03_g07030, Cc11_g15180, Cc08_g12060, Cc11_g16810, Cc07_g19210, Cc07_g13450, Cc07_g19540, Cc01_g08340, Cc06_g11450, Cc02_g02690,
Cc05_g04660, Cc11_g15090, Cc08_g08300, Cc00_g15430, Cc05_g15960, Cc02_g38220, Cc07_g06220, Cc02_g22280, Cc08_g07950, Cc01_g16660, Cc07_g02860, Cc11_g00140, Cc04_g08440, Cc02_g31780, Cc01_g12000, Cc02_g23070, Cc02_g39540, Cc01_g10820, Cc10_g04100, Cc08_g14420, Cc04_g04580, Cc07_g02610, Cc08_g01570, Cc10_g10720, Cc00_g07600,
Cc03_g07580, Cc04_g12430, Cc01_g12710, Cc10_g11310, Cc02_g04370, Cc01_g19000, Cc03_g04240, Cc02_g36690, Cc06_g13870, Cc01_g20940, Cc04_g02650, Cc06_g12870, Cc07_g18240, Cc06_g12490, Cc02_g14090, Cc00_g30810, Cc01_g04010, Cc01_g17210, Cc11_g15840, Cc06_g00850, Cc05_g04200, Cc02_g07560, Cc01_g13470, Cc00_g24970, Cc02_g07540,
Cc03_g04470, Cc02_g06630, Cc03_g03920, Cc09_g10550, Cc02_g36630, Cc05_g14880, Cc00_g27740, Cc04_g12350, Cc11_g11880, Cc01_g19260, Cc00_g12390, Cc02_g08730, Cc02_g24540, Cc05_g00620, Cc06_g17240, Cc00_g02220, Cc09_g04050, Cc07_g13100, Cc08_g07760, Cc02_g32510, Cc02_g07280, Cc07_g15790, Cc07_g04880, Cc03_g15200, Cc00_g15930,
Cc09_g10820, Cc02_g35060, Cc00_g02250, Cc03_g02240, Cc06_g04840, Cc00_g19330, Cc01_g21890, Cc02_g34570, Cc00_g33270, Cc09_g00140, Cc01_g12720, Cc07_g14810, Cc06_g03550, Cc01_g12290, Cc05_g11700, Cc06_g21920, Cc05_g12540, Cc05_g05460, Cc05_g09250, Cc02_g07020, Cc04_g05920, Cc04_g01530, Cc10_g05610, Cc07_g05110, Cc01_g10600,
Cc02_g32000, Cc06_g10040, Cc11_g09670, Cc01_g11990, Cc07_g13380, Cc06_g03140, Cc05_g16140, Cc11_g15820, Cc01_g11150, Cc08_g03080, Cc06_g00990, Cc00_g05360, Cc00_g00440, Cc01_g14900, Cc03_g12760, Cc04_g03330, Cc01_g16970, Cc05_g09180, Cc08_g11390, Cc04_g00300, Cc06_g09740, Cc02_g38530, Cc06_g04300, Cc00_g31540, Cc03_g00450,
Cc06_g19720, Cc05_g10230, Cc00_g07610, Cc06_g01330, Cc05_g04620, Cc02_g02670, Cc03_g01210, Cc08_g16230, Cc10_g00160, Cc09_g01120, Cc06_g13390, Cc00_g22180, Cc07_g11090, Cc08_g06010, Cc07_g12940, Cc02_g23980, Cc11_g13100, Cc10_g06580, Cc10_g09010, Cc11_g02280, Cc05_g13960, Cc00_g01320, Cc00_g11490, Cc11_g14860, Cc08_g14770,
Cc05_g11120, Cc08_g00800, Cc04_g08250, Cc11_g15300, Cc09_g09040, Cc10_g11690, Cc06_g07800, Cc05_g13760, Cc00_g20970, Cc11_g01140, Cc02_g17280, Cc02_g17930, Cc05_g06000, Cc04_g09790, Cc02_g18600, Cc01_g02860, Cc00_g01730, Cc02_g33500, Cc00_g09440, Cc05_g12010, Cc04_g03170, Cc04_g02190, Cc09_g02440, Cc08_g05790, Cc00_g12670,
Cc08_g02490, Cc06_g19490, Cc06_g18530, Cc06_g00590, Cc06_g00340, Cc11_g15540, Cc11_g16780, Cc03_g11690, Cc08_g12440, Cc07_g01990, Cc06_g14030, Cc02_g29450, Cc07_g02960, Cc02_g16910, Cc02_g21440, Cc04_g09400, Cc04_g03090, Cc07_g10660, Cc09_g06950, Cc02_g10070, Cc07_g10470, Cc09_g08890, Cc03_g12380, Cc01_g02510, Cc01_g21340,
Cc06_g10790, Cc05_g16250, Cc01_g11180, Cc06_g05530, Cc05_g04160, Cc11_g04500, Cc05_g08610, Cc08_g08360, Cc00_g03260, Cc04_g10800, Cc00_g33120, Cc09_g03180, Cc11_g09900, Cc10_g15720, Cc02_g39830, Cc02_g19570, Cc02_g38460, Cc04_g02680, Cc00_g29340, Cc00_g27990, Cc00_g01600, Cc05_g07180, Cc10_g05850, Cc02_g30010, Cc04_g09260,
Cc00_g13830, Cc00_g26260, Cc11_g09180, Cc08_g03290, Cc02_g29360, Cc02_g03940, Cc02_g07660, Cc01_g21510, Cc00_g17460, Cc00_g16020, Cc05_g06680, Cc02_g39640, Cc03_g05940, Cc06_g17200, Cc07_g10250, Cc00_g12060, Cc06_g01500, Cc00_g21610, Cc04_g01650, Cc11_g14690, Cc10_g15230, Cc00_g35940, Cc02_g23680, Cc04_g00730, Cc02_g04030,
Cc09_g09650, Cc08_g13460, Cc04_g06810, Cc09_g00130, Cc07_g04230, Cc00_g05710, Cc07_g07490, Cc00_g28600, Cc08_g02970, Cc02_g31380, Cc01_g07890, Cc01_g06670, Cc09_g09270, Cc00_g15270, Cc05_g02960, Cc02_g24000, Cc00_g26380, Cc03_g11130, Cc11_g16760, Cc02_g37620, Cc03_g04980, Cc08_g01790, Cc07_g16560, Cc02_g05790, Cc01_g11410,
Cc06_g02930, Cc07_g12710, Cc02_g30990, Cc01_g09290, Cc01_g05990, Cc00_g17980, Cc01_g16920, Cc01_g16710, Cc08_g16480, Cc03_g01820, Cc01_g00690, Cc07_g20940, Cc00_g30940, Cc08_g17040, Cc10_g03170, Cc07_g18590, Cc11_g17100, Cc03_g05960, Cc11_g11420, Cc06_g14980, Cc00_g05280, Cc06_g20700, Cc01_g03640, Cc06_g01590, Cc05_g10660,
Cc07_g06270, Cc02_g09540, Cc01_g18730, Cc11_g16900, Cc02_g25070, Cc06_g11540, Cc07_g04160, Cc02_g00700, Cc02_g03680, Cc03_g00050, Cc00_g22300, Cc07_g05250, Cc09_g03080, Cc10_g05150, Cc01_g12730, Cc11_g15490, Cc00_g16550, Cc03_g04970, Cc02_g34760, Cc08_g08150, Cc06_g04550, Cc11_g12890, Cc00_g22550, Cc07_g01640, Cc05_g14570,
Cc08_g15020, Cc02_g16320, Cc11_g00380, Cc05_g12670, Cc00_g19890, Cc05_g07370, Cc06_g03780, Cc11_g07720, Cc05_g12020, Cc00_g28590, Cc00_g19710, Cc06_g02160, Cc00_g14850, Cc04_g13710, Cc04_g01600, Cc00_g06260, Cc00_g04360, Cc04_g10260, Cc06_g20980, Cc06_g04690, Cc03_g13340, Cc01_g05360, Cc05_g16480, Cc00_g22720, Cc03_g14280,
Cc10_g13480, Cc04_g13780, Cc10_g11360, Cc08_g05640, Cc01_g09520, Cc02_g23720, Cc07_g02210, Cc01_g17170, Cc02_g13890, Cc02_g15170, Cc10_g07620, Cc11_g11830, Cc04_g07030, Cc10_g09160, Cc07_g21130, Cc01_g06000, Cc07_g17790, Cc02_g05450, Cc01_g03200, Cc02_g03100, Cc10_g02500, Cc08_g05000, Cc09_g05750, Cc02_g05420, Cc03_g04130,
Cc01_g05900, Cc11_g17210, Cc04_g02180, Cc08_g00300, Cc01_g05460, Cc11_g15590, Cc11_g07880, Cc01_g19620, Cc11_g06950, Cc07_g13710, Cc05_g09260, Cc10_g07570, Cc03_g14090, Cc00_g03240, Cc02_g15400, Cc01_g09630, Cc08_g00540, Cc00_g14840, Cc07_g17130, Cc10_g15920, Cc00_g18670, Cc07_g07540, Cc04_g05860, Cc01_g19030, Cc11_g06130,
Cc06_g15120, Cc07_g17180, Cc04_g13580, Cc02_g22850, Cc01_g04720, Cc10_g13110, Cc04_g00910, Cc02_g34560, Cc07_g15110, Cc00_g20390, Cc02_g08500, Cc01_g06770, Cc08_g09250, Cc05_g06670, Cc03_g13370, Cc05_g15760, Cc10_g16160, Cc00_g30070, Cc00_g02180, Cc02_g29830, Cc02_g28100, Cc04_g15980, Cc02_g14930, Cc06_g11120, Cc11_g04720,
Cc06_g04080, Cc02_g26240, Cc01_g08850, Cc03_g05660, Cc06_g13990, Cc00_g24650, Cc04_g01800, Cc01_g20490, Cc00_g15380, Cc04_g04680, Cc02_g13130, Cc10_g07060, Cc11_g09280, Cc09_g10280, Cc11_g12240, Cc04_g13460, Cc11_g06700, Cc03_g03970, Cc02_g33840, Cc02_g06090, Cc07_g10990, Cc06_g06320, Cc04_g00270, Cc04_g15570, Cc05_g02300
